# ONIVA05G13490 targets (part 5 of 5)

Organism: Oryza nivara
Source: PlantRegMap
Method: promoter scan with the factor's binding motif, no further support

Genes with the motif in their promoter, continued:
ONIVA09G11840, ONIVA09G11870, ONIVA09G11890, ONIVA09G11910, ONIVA09G11920, ONIVA09G11930, ONIVA09G11950, ONIVA09G11990, ONIVA09G12010, ONIVA09G12020, ONIVA09G12040, ONIVA09G12060, ONIVA09G12100, ONIVA09G12190, ONIVA09G12210, ONIVA09G12230, ONIVA09G12270, ONIVA09G12300, ONIVA09G12330, ONIVA09G12360, ONIVA09G12380, ONIVA09G12390, ONIVA09G12470, ONIVA09G12560, ONIVA09G12570,
ONIVA09G12610, ONIVA09G12630, ONIVA09G12680, ONIVA09G12700, ONIVA09G12760, ONIVA09G12770, ONIVA09G12790, ONIVA09G12820, ONIVA09G12830, ONIVA09G12890, ONIVA09G13020, ONIVA09G13040, ONIVA09G13140, ONIVA09G13230, ONIVA09G13260, ONIVA09G13280, ONIVA09G13330, ONIVA09G13360, ONIVA09G13370, ONIVA09G13480, ONIVA09G13520, ONIVA09G13570, ONIVA09G13580, ONIVA09G13590, ONIVA09G13670,
ONIVA09G13680, ONIVA09G13720, ONIVA09G13730, ONIVA09G13740, ONIVA09G13810, ONIVA09G13840, ONIVA09G13860, ONIVA09G13900, ONIVA09G13930, ONIVA09G13950, ONIVA09G14030, ONIVA09G14070, ONIVA09G14080, ONIVA09G14110, ONIVA09G14210, ONIVA09G14220, ONIVA09G14250, ONIVA09G14260, ONIVA09G14380, ONIVA09G14400, ONIVA09G14470, ONIVA09G14480, ONIVA09G14570, ONIVA09G14580, ONIVA09G14590,
ONIVA09G14610, ONIVA09G14670, ONIVA09G14690, ONIVA09G14750, ONIVA09G14790, ONIVA09G14800, ONIVA09G15010, ONIVA09G15040, ONIVA09G15130, ONIVA09G15140, ONIVA09G15150, ONIVA09G15180, ONIVA09G15230, ONIVA09G15260, ONIVA09G15280, ONIVA09G15350, ONIVA09G15390, ONIVA09G15400, ONIVA09G15420, ONIVA09G15440, ONIVA09G15480, ONIVA09G15520, ONIVA09G15530, ONIVA09G15550, ONIVA09G15560,
ONIVA09G15580, ONIVA09G15600, ONIVA09G15610, ONIVA09G15620, ONIVA09G15660, ONIVA09G15680, ONIVA09G15690, ONIVA09G15700, ONIVA09G15710, ONIVA09G15730, ONIVA09G15740, ONIVA09G15760, ONIVA09G15830, ONIVA09G15840, ONIVA09G15880, ONIVA09G15900, ONIVA09G15910, ONIVA09G15950, ONIVA09G16190, ONIVA09G16200, ONIVA09G16250, ONIVA09G16260, ONIVA09G16270, ONIVA09G16330, ONIVA09G16340,
ONIVA09G16390, ONIVA09G16420, ONIVA09G16430, ONIVA09G16440, ONIVA09G16470, ONIVA09G16490, ONIVA09G16510, ONIVA09G16520, ONIVA09G16530, ONIVA09G16540, ONIVA09G16550, ONIVA09G16560, ONIVA09G16570, ONIVA09G16580, ONIVA09G16600, ONIVA09G16620, ONIVA09G16630, ONIVA09G16680, ONIVA09G16700, ONIVA09G16720, ONIVA09G16750, ONIVA09G16760, ONIVA09G16770, ONIVA09G16780, ONIVA09G16800,
ONIVA09G17000, ONIVA09G17050, ONIVA09G17060, ONIVA09G17070, ONIVA09G17090, ONIVA09G17120, ONIVA09G17200, ONIVA09G17210, ONIVA09G17220, ONIVA09G17270, ONIVA09G17310, ONIVA09G17380, ONIVA09G17400, ONIVA09G17410, ONIVA09G17440, ONIVA09G17460, ONIVA09G17500, ONIVA09G17510, ONIVA09G17530, ONIVA09G17540, ONIVA09G17550, ONIVA09G17610, ONIVA09G17620, ONIVA09G17700, ONIVA09G17710,
ONIVA09G17720, ONIVA09G17800, ONIVA09G17820, ONIVA09G17830, ONIVA09G17850, ONIVA09G17870, ONIVA09G17900, ONIVA09G17910, ONIVA09G17940, ONIVA09G18000, ONIVA09G18010, ONIVA09G18020, ONIVA09G18030, ONIVA09G18080, ONIVA09G18100, ONIVA09G18120, ONIVA09G18130, ONIVA09G18150, ONIVA09G18170, ONIVA09G18190, ONIVA09G18200, ONIVA09G18220, ONIVA09G18230, ONIVA09G18240, ONIVA09G18250,
ONIVA09G18260, ONIVA09G18270, ONIVA09G18290, ONIVA09G18300, ONIVA09G18350, ONIVA09G18390, ONIVA09G18400, ONIVA09G18410, ONIVA09G18430, ONIVA09G18450, ONIVA09G18480, ONIVA09G18500, ONIVA09G18610, ONIVA09G18630, ONIVA09G18670, ONIVA09G18690, ONIVA09G18710, ONIVA09G18720, ONIVA09G18730, ONIVA09G18760, ONIVA09G18770, ONIVA09G18780, ONIVA09G18810, ONIVA09G18840, ONIVA09G18880,
ONIVA09G18900, ONIVA09G18910, ONIVA09G18990, ONIVA09G19030, ONIVA09G19040, ONIVA09G19050, ONIVA09G19060, ONIVA09G19080, ONIVA09G19100, ONIVA09G19110, ONIVA09G19120, ONIVA09G19140, ONIVA09G19150, ONIVA09G19170, ONIVA09G19180, ONIVA09G19190, ONIVA09G19200, ONIVA09G19220, ONIVA09G19240, ONIVA09G19280, ONIVA09G19340, ONIVA09G19350, ONIVA09G19360, ONIVA09G19440, ONIVA09G19480,
ONIVA09G19490, ONIVA09G19510, ONIVA09G19530, ONIVA09G19540, ONIVA09G19560, ONIVA09G19690, ONIVA09G19820, ONIVA09G19870, ONIVA09G19910, ONIVA09G19970, ONIVA09G20060, ONIVA09G20140, ONIVA09G20190, ONIVA09G20220, ONIVA09G20240, ONIVA09G20280, ONIVA09G20310, ONIVA09G20320, ONIVA09G20330, ONIVA09G20380, ONIVA09G20400, ONIVA09G20410, ONIVA09G20420, ONIVA09G20430, ONIVA09G20470,
ONIVA09G20490, ONIVA09G20500, ONIVA09G20510, ONIVA09G20540, ONIVA09G20560, ONIVA09G20570, ONIVA09G20580, ONIVA09G20630, ONIVA09G20680, ONIVA09G20690, ONIVA09G20700, ONIVA09G20720, ONIVA09G20790, ONIVA09G20910, ONIVA10G00010, ONIVA10G00040, ONIVA10G00060, ONIVA10G00090, ONIVA10G00130, ONIVA10G00170, ONIVA10G00180, ONIVA10G00260, ONIVA10G00270, ONIVA10G00280, ONIVA10G00290,
ONIVA10G00310, ONIVA10G00360, ONIVA10G00390, ONIVA10G00400, ONIVA10G00420, ONIVA10G00470, ONIVA10G00530, ONIVA10G00580, ONIVA10G00620, ONIVA10G00640, ONIVA10G00820, ONIVA10G00900, ONIVA10G00940, ONIVA10G00960, ONIVA10G01070, ONIVA10G01120, ONIVA10G01150, ONIVA10G01170, ONIVA10G01180, ONIVA10G01210, ONIVA10G01230, ONIVA10G01250, ONIVA10G01260, ONIVA10G01280, ONIVA10G01290,
ONIVA10G01300, ONIVA10G01310, ONIVA10G01340, ONIVA10G01350, ONIVA10G01380, ONIVA10G01480, ONIVA10G01500, ONIVA10G01520, ONIVA10G01540, ONIVA10G01580, ONIVA10G01630, ONIVA10G01650, ONIVA10G01800, ONIVA10G01830, ONIVA10G01850, ONIVA10G01910, ONIVA10G01920, ONIVA10G01950, ONIVA10G01990, ONIVA10G02200, ONIVA10G02210, ONIVA10G02230, ONIVA10G02240, ONIVA10G02280, ONIVA10G02380,
ONIVA10G02470, ONIVA10G02510, ONIVA10G02550, ONIVA10G02560, ONIVA10G02600, ONIVA10G02610, ONIVA10G02630, ONIVA10G02650, ONIVA10G02670, ONIVA10G02710, ONIVA10G02750, ONIVA10G02780, ONIVA10G02820, ONIVA10G02830, ONIVA10G02840, ONIVA10G02850, ONIVA10G02860, ONIVA10G02930, ONIVA10G02960, ONIVA10G02970, ONIVA10G02980, ONIVA10G03030, ONIVA10G03040, ONIVA10G03070, ONIVA10G03120,
ONIVA10G03190, ONIVA10G03210, ONIVA10G03290, ONIVA10G03300, ONIVA10G03320, ONIVA10G03590, ONIVA10G03610, ONIVA10G03680, ONIVA10G03710, ONIVA10G03830, ONIVA10G03850, ONIVA10G03890, ONIVA10G03900, ONIVA10G03930, ONIVA10G03940, ONIVA10G03970, ONIVA10G03980, ONIVA10G03990, ONIVA10G04000, ONIVA10G04020, ONIVA10G04070, ONIVA10G04080, ONIVA10G04190, ONIVA10G04200, ONIVA10G04260,
ONIVA10G04290, ONIVA10G04320, ONIVA10G04380, ONIVA10G04420, ONIVA10G04460, ONIVA10G04480, ONIVA10G04560, ONIVA10G04610, ONIVA10G04750, ONIVA10G04820, ONIVA10G04860, ONIVA10G05000, ONIVA10G05060, ONIVA10G05080, ONIVA10G05280, ONIVA10G05300, ONIVA10G05330, ONIVA10G05410, ONIVA10G05510, ONIVA10G05580, ONIVA10G05830, ONIVA10G05860, ONIVA10G06010, ONIVA10G06040, ONIVA10G06070,
ONIVA10G06080, ONIVA10G06090, ONIVA10G06110, ONIVA10G06130, ONIVA10G06150, ONIVA10G06220, ONIVA10G06270, ONIVA10G06370, ONIVA10G06440, ONIVA10G06520, ONIVA10G06530, ONIVA10G06560, ONIVA10G06570, ONIVA10G06580, ONIVA10G06590, ONIVA10G06700, ONIVA10G06730, ONIVA10G06740, ONIVA10G06780, ONIVA10G06790, ONIVA10G06810, ONIVA10G06840, ONIVA10G06920, ONIVA10G06960, ONIVA10G07000,
ONIVA10G07010, ONIVA10G07050, ONIVA10G07060, ONIVA10G07080, ONIVA10G07090, ONIVA10G07120, ONIVA10G07140, ONIVA10G07240, ONIVA10G07250, ONIVA10G07260, ONIVA10G07270, ONIVA10G07340, ONIVA10G07350, ONIVA10G07360, ONIVA10G07420, ONIVA10G07430, ONIVA10G07460, ONIVA10G07470, ONIVA10G07480, ONIVA10G07520, ONIVA10G07530, ONIVA10G07540, ONIVA10G07670, ONIVA10G07690, ONIVA10G07700,
ONIVA10G07760, ONIVA10G07850, ONIVA10G07920, ONIVA10G07930, ONIVA10G07980, ONIVA10G08010, ONIVA10G08080, ONIVA10G08090, ONIVA10G08160, ONIVA10G08170, ONIVA10G08210, ONIVA10G08220, ONIVA10G08270, ONIVA10G08280, ONIVA10G08300, ONIVA10G08310, ONIVA10G08320, ONIVA10G08420, ONIVA10G08430, ONIVA10G08480, ONIVA10G08500, ONIVA10G08510, ONIVA10G08550, ONIVA10G08650, ONIVA10G08660,
ONIVA10G08700, ONIVA10G08710, ONIVA10G08720, ONIVA10G08730, ONIVA10G08750, ONIVA10G08780, ONIVA10G08850, ONIVA10G08860, ONIVA10G08870, ONIVA10G08880, ONIVA10G08940, ONIVA10G08950, ONIVA10G09000, ONIVA10G09020, ONIVA10G09030, ONIVA10G09050, ONIVA10G09100, ONIVA10G09110, ONIVA10G09190, ONIVA10G09240, ONIVA10G09250, ONIVA10G09260, ONIVA10G09280, ONIVA10G09310, ONIVA10G09370,
ONIVA10G09420, ONIVA10G09460, ONIVA10G09500, ONIVA10G09550, ONIVA10G09620, ONIVA10G09630, ONIVA10G09650, ONIVA10G09660, ONIVA10G09680, ONIVA10G09700, ONIVA10G09740, ONIVA10G09750, ONIVA10G09860, ONIVA10G09900, ONIVA10G09930, ONIVA10G10000, ONIVA10G10010, ONIVA10G10070, ONIVA10G10100, ONIVA10G10220, ONIVA10G10240, ONIVA10G10330, ONIVA10G10350, ONIVA10G10360, ONIVA10G10370,
ONIVA10G10410, ONIVA10G10420, ONIVA10G10440, ONIVA10G10460, ONIVA10G10530, ONIVA10G10590, ONIVA10G10630, ONIVA10G10640, ONIVA10G10660, ONIVA10G10670, ONIVA10G10690, ONIVA10G10740, ONIVA10G10750, ONIVA10G10760, ONIVA10G10820, ONIVA10G10830, ONIVA10G10840, ONIVA10G10860, ONIVA10G11000, ONIVA10G11010, ONIVA10G11080, ONIVA10G11210, ONIVA10G11320, ONIVA10G11380, ONIVA10G11410,
ONIVA10G11420, ONIVA10G11440, ONIVA10G11480, ONIVA10G11490, ONIVA10G11500, ONIVA10G11520, ONIVA10G11560, ONIVA10G11590, ONIVA10G11610, ONIVA10G11620, ONIVA10G11630, ONIVA10G11640, ONIVA10G11660, ONIVA10G11670, ONIVA10G11690, ONIVA10G11770, ONIVA10G11840, ONIVA10G11870, ONIVA10G11900, ONIVA10G11930, ONIVA10G11970, ONIVA10G12000, ONIVA10G12010, ONIVA10G12030, ONIVA10G12040,
ONIVA10G12080, ONIVA10G12090, ONIVA10G12100, ONIVA10G12110, ONIVA10G12180, ONIVA10G12190, ONIVA10G12200, ONIVA10G12210, ONIVA10G12250, ONIVA10G12260, ONIVA10G12290, ONIVA10G12320, ONIVA10G12350, ONIVA10G12370, ONIVA10G12390, ONIVA10G12410, ONIVA10G12440, ONIVA10G12480, ONIVA10G12520, ONIVA10G12530, ONIVA10G12540, ONIVA10G12550, ONIVA10G12560, ONIVA10G12630, ONIVA10G12680,
ONIVA10G12710, ONIVA10G12730, ONIVA10G12860, ONIVA10G12900, ONIVA10G12950, ONIVA10G13010, ONIVA10G13080, ONIVA10G13120, ONIVA10G13220, ONIVA10G13270, ONIVA10G13330, ONIVA10G13340, ONIVA10G13370, ONIVA10G13380, ONIVA10G13430, ONIVA10G13440, ONIVA10G13570, ONIVA10G13630, ONIVA10G13770, ONIVA10G13790, ONIVA10G13800, ONIVA10G13840, ONIVA10G13880, ONIVA10G13900, ONIVA10G13940,
ONIVA10G13990, ONIVA10G14080, ONIVA10G14170, ONIVA10G14180, ONIVA10G14270, ONIVA10G14290, ONIVA10G14300, ONIVA10G14350, ONIVA10G14430, ONIVA10G14480, ONIVA10G14490, ONIVA10G14560, ONIVA10G14570, ONIVA10G14600, ONIVA10G14650, ONIVA10G14720, ONIVA10G14750, ONIVA10G14780, ONIVA10G14810, ONIVA10G14820, ONIVA10G14850, ONIVA10G14860, ONIVA10G14870, ONIVA10G14900, ONIVA10G14940,
ONIVA10G14970, ONIVA10G15050, ONIVA10G15090, ONIVA10G15150, ONIVA10G15180, ONIVA10G15190, ONIVA10G15210, ONIVA10G15250, ONIVA10G15270, ONIVA10G15330, ONIVA10G15360, ONIVA10G15400, ONIVA10G15410, ONIVA10G15420, ONIVA10G15550, ONIVA10G15560, ONIVA10G15590, ONIVA10G15630, ONIVA10G15670, ONIVA10G15680, ONIVA10G15700, ONIVA10G15730, ONIVA10G15760, ONIVA10G15780, ONIVA10G15810,
ONIVA10G15830, ONIVA10G15840, ONIVA10G15860, ONIVA10G15890, ONIVA10G15900, ONIVA10G15980, ONIVA10G15990, ONIVA10G16130, ONIVA10G16170, ONIVA10G16180, ONIVA10G16230, ONIVA10G16270, ONIVA10G16280, ONIVA10G16300, ONIVA10G16310, ONIVA10G16380, ONIVA10G16460, ONIVA10G16480, ONIVA10G16520, ONIVA10G16550, ONIVA10G16650, ONIVA10G16670, ONIVA10G16680, ONIVA10G16700, ONIVA10G16740,
ONIVA10G16800, ONIVA10G16810, ONIVA10G16830, ONIVA10G16850, ONIVA10G16860, ONIVA10G16890, ONIVA10G16900, ONIVA10G16940, ONIVA10G16970, ONIVA10G16980, ONIVA10G17020, ONIVA10G17080, ONIVA10G17190, ONIVA10G17210, ONIVA10G17220, ONIVA10G17250, ONIVA10G17290, ONIVA10G17320, ONIVA10G17400, ONIVA10G17410, ONIVA10G17420, ONIVA10G17430, ONIVA10G17480, ONIVA10G17490, ONIVA10G17520,
ONIVA10G17570, ONIVA10G17580, ONIVA10G17590, ONIVA10G17610, ONIVA10G17630, ONIVA10G17650, ONIVA10G17730, ONIVA10G17760, ONIVA10G17810, ONIVA10G17870, ONIVA10G17910, ONIVA10G17920, ONIVA10G17970, ONIVA10G18010, ONIVA10G18020, ONIVA10G18030, ONIVA10G18040, ONIVA10G18050, ONIVA10G18060, ONIVA10G18140, ONIVA10G18150, ONIVA10G18160, ONIVA10G18170, ONIVA10G18180, ONIVA10G18190,
ONIVA10G18220, ONIVA10G18310, ONIVA10G18340, ONIVA10G18350, ONIVA10G18390, ONIVA10G18440, ONIVA10G18490, ONIVA10G18500, ONIVA10G18560, ONIVA10G18610, ONIVA10G18620, ONIVA10G18660, ONIVA10G18740, ONIVA10G18780, ONIVA10G18820, ONIVA10G18850, ONIVA10G18900, ONIVA10G18950, ONIVA10G18990, ONIVA10G19010, ONIVA10G19030, ONIVA10G19040, ONIVA10G19100, ONIVA10G19130, ONIVA10G19170,
ONIVA10G19240, ONIVA10G19260, ONIVA10G19270, ONIVA10G19290, ONIVA10G19310, ONIVA10G19400, ONIVA10G19410, ONIVA10G19440, ONIVA10G19480, ONIVA10G19500, ONIVA10G19640, ONIVA10G19650, ONIVA10G19660, ONIVA10G19670, ONIVA10G19720, ONIVA10G19730, ONIVA10G19760, ONIVA10G19800, ONIVA10G19840, ONIVA10G19880, ONIVA10G19890, ONIVA10G19970, ONIVA10G20000, ONIVA10G20010, ONIVA10G20020,
ONIVA10G20040, ONIVA10G20070, ONIVA10G20090, ONIVA10G20190, ONIVA10G20220, ONIVA10G20230, ONIVA10G20240, ONIVA10G20250, ONIVA10G20290, ONIVA10G20330, ONIVA10G20360, ONIVA10G20410, ONIVA10G20430, ONIVA10G20450, ONIVA10G20460, ONIVA10G20550, ONIVA10G20570, ONIVA10G20580, ONIVA10G20600, ONIVA10G20630, ONIVA10G20660, ONIVA10G20680, ONIVA10G20730, ONIVA10G20740, ONIVA10G20760,
ONIVA10G20770, ONIVA10G20840, ONIVA10G20900, ONIVA10G20930, ONIVA10G20960, ONIVA10G20980, ONIVA10G20990, ONIVA10G21010, ONIVA10G21060, ONIVA10G21070, ONIVA10G21110, ONIVA10G21120, ONIVA10G21140, ONIVA10G21210, ONIVA10G21240, ONIVA10G21270, ONIVA10G21290, ONIVA10G21300, ONIVA10G21310, ONIVA10G21360, ONIVA10G21380, ONIVA10G21390, ONIVA10G21400, ONIVA10G21470, ONIVA10G21480,
ONIVA10G21490, ONIVA10G21500, ONIVA10G21530, ONIVA10G21550, ONIVA10G21580, ONIVA10G21590, ONIVA10G21600, ONIVA10G21640, ONIVA10G21650, ONIVA10G21670, ONIVA10G21720, ONIVA10G21760, ONIVA10G21800, ONIVA10G21850, ONIVA10G21920, ONIVA10G21930, ONIVA10G21940, ONIVA10G21970, ONIVA10G22020, ONIVA10G22040, ONIVA10G22070, ONIVA10G22090, ONIVA10G22130, ONIVA10G22190, ONIVA10G22200,
ONIVA11G00030, ONIVA11G00090, ONIVA11G00120, ONIVA11G00140, ONIVA11G00170, ONIVA11G00210, ONIVA11G00230, ONIVA11G00320, ONIVA11G00340, ONIVA11G00350, ONIVA11G00420, ONIVA11G00460, ONIVA11G00470, ONIVA11G00480, ONIVA11G00540, ONIVA11G00690, ONIVA11G00710, ONIVA11G00830, ONIVA11G00930, ONIVA11G01270, ONIVA11G01310, ONIVA11G01350, ONIVA11G01500, ONIVA11G01550, ONIVA11G01680,
ONIVA11G01700, ONIVA11G01710, ONIVA11G01730, ONIVA11G01740, ONIVA11G01750, ONIVA11G01760, ONIVA11G01850, ONIVA11G01890, ONIVA11G01910, ONIVA11G02070, ONIVA11G02140, ONIVA11G02150, ONIVA11G02160, ONIVA11G02170, ONIVA11G02180, ONIVA11G02210, ONIVA11G02230, ONIVA11G02280, ONIVA11G02290, ONIVA11G02300, ONIVA11G02330, ONIVA11G02520, ONIVA11G02600, ONIVA11G02680, ONIVA11G02700,
ONIVA11G02710, ONIVA11G02780, ONIVA11G02880, ONIVA11G02950, ONIVA11G03050, ONIVA11G03060, ONIVA11G03080, ONIVA11G03140, ONIVA11G03150, ONIVA11G03160, ONIVA11G03180, ONIVA11G03200, ONIVA11G03220, ONIVA11G03240, ONIVA11G03270, ONIVA11G03280, ONIVA11G03310, ONIVA11G03320, ONIVA11G03330, ONIVA11G03500, ONIVA11G03530, ONIVA11G03560, ONIVA11G03570, ONIVA11G03640, ONIVA11G03650,
ONIVA11G03660, ONIVA11G03700, ONIVA11G03710, ONIVA11G03750, ONIVA11G03760, ONIVA11G03780, ONIVA11G03800, ONIVA11G03810, ONIVA11G03880, ONIVA11G03930, ONIVA11G03940, ONIVA11G03950, ONIVA11G03960, ONIVA11G03980, ONIVA11G04010, ONIVA11G04030, ONIVA11G04090, ONIVA11G04180, ONIVA11G04200, ONIVA11G04210, ONIVA11G04240, ONIVA11G04250, ONIVA11G04260, ONIVA11G04310, ONIVA11G04340,
ONIVA11G04370, ONIVA11G04420, ONIVA11G04460, ONIVA11G04500, ONIVA11G04520, ONIVA11G04630, ONIVA11G04640, ONIVA11G04650, ONIVA11G04720, ONIVA11G04780, ONIVA11G04890, ONIVA11G04920, ONIVA11G04950, ONIVA11G04980, ONIVA11G04990, ONIVA11G05000, ONIVA11G05010, ONIVA11G05080, ONIVA11G05120, ONIVA11G05170, ONIVA11G05180, ONIVA11G05190, ONIVA11G05210, ONIVA11G05260, ONIVA11G05320,
ONIVA11G05400, ONIVA11G05550, ONIVA11G05580, ONIVA11G05630, ONIVA11G05640, ONIVA11G05720, ONIVA11G05750, ONIVA11G05760, ONIVA11G05790, ONIVA11G05800, ONIVA11G05820, ONIVA11G05850, ONIVA11G05910, ONIVA11G05940, ONIVA11G06010, ONIVA11G06020, ONIVA11G06100, ONIVA11G06160, ONIVA11G06170, ONIVA11G06290, ONIVA11G06350, ONIVA11G06360, ONIVA11G06440, ONIVA11G06490, ONIVA11G06560,
ONIVA11G06570, ONIVA11G06600, ONIVA11G06670, ONIVA11G06690, ONIVA11G06730, ONIVA11G06770, ONIVA11G06800, ONIVA11G06840, ONIVA11G06880, ONIVA11G06920, ONIVA11G07000, ONIVA11G07070, ONIVA11G07390, ONIVA11G07420, ONIVA11G07450, ONIVA11G07480, ONIVA11G07530, ONIVA11G07720, ONIVA11G07750, ONIVA11G07780, ONIVA11G07810, ONIVA11G07820, ONIVA11G07850, ONIVA11G07890, ONIVA11G07910,
ONIVA11G07940, ONIVA11G07990, ONIVA11G08080, ONIVA11G08090, ONIVA11G08120, ONIVA11G08150, ONIVA11G08160, ONIVA11G08170, ONIVA11G08180, ONIVA11G08230, ONIVA11G08280, ONIVA11G08320, ONIVA11G08350, ONIVA11G08360, ONIVA11G08460, ONIVA11G08470, ONIVA11G08480, ONIVA11G08520, ONIVA11G08530, ONIVA11G08550, ONIVA11G08590, ONIVA11G08770, ONIVA11G08790, ONIVA11G08920, ONIVA11G08930,
ONIVA11G09050, ONIVA11G09070, ONIVA11G09090, ONIVA11G09120, ONIVA11G09130, ONIVA11G09150, ONIVA11G09170, ONIVA11G09220, ONIVA11G09270, ONIVA11G09320, ONIVA11G09360, ONIVA11G09400, ONIVA11G09500, ONIVA11G09550, ONIVA11G09710, ONIVA11G09770, ONIVA11G09800, ONIVA11G09870, ONIVA11G09880, ONIVA11G09890, ONIVA11G09900, ONIVA11G10000, ONIVA11G10030, ONIVA11G10040, ONIVA11G10050,
ONIVA11G10110, ONIVA11G10150, ONIVA11G10320, ONIVA11G10410, ONIVA11G10420, ONIVA11G10430, ONIVA11G10470, ONIVA11G10480, ONIVA11G10550, ONIVA11G10590, ONIVA11G10610, ONIVA11G10620, ONIVA11G10760, ONIVA11G10770, ONIVA11G10790, ONIVA11G10800, ONIVA11G10820, ONIVA11G10860, ONIVA11G10880, ONIVA11G10910, ONIVA11G10920, ONIVA11G11060, ONIVA11G11070, ONIVA11G11080, ONIVA11G11180,
ONIVA11G11260, ONIVA11G11400, ONIVA11G11420, ONIVA11G11440, ONIVA11G11470, ONIVA11G11530, ONIVA11G11620, ONIVA11G11630, ONIVA11G11640, ONIVA11G11690, ONIVA11G11770, ONIVA11G11790, ONIVA11G11840, ONIVA11G11860, ONIVA11G11910, ONIVA11G11920, ONIVA11G11940, ONIVA11G12050, ONIVA11G12060, ONIVA11G12230, ONIVA11G12280, ONIVA11G12300, ONIVA11G12320, ONIVA11G12330, ONIVA11G12340,
ONIVA11G12400, ONIVA11G12430, ONIVA11G12480, ONIVA11G12490, ONIVA11G12530, ONIVA11G12600, ONIVA11G12630, ONIVA11G12650, ONIVA11G12740, ONIVA11G12930, ONIVA11G12950, ONIVA11G12960, ONIVA11G12980, ONIVA11G12990, ONIVA11G13020, ONIVA11G13080, ONIVA11G13140, ONIVA11G13160, ONIVA11G13180, ONIVA11G13410, ONIVA11G13470, ONIVA11G13480, ONIVA11G13610, ONIVA11G13620, ONIVA11G13650,
ONIVA11G13670, ONIVA11G13680, ONIVA11G13710, ONIVA11G13730, ONIVA11G13880, ONIVA11G13890, ONIVA11G13970, ONIVA11G14200, ONIVA11G14250, ONIVA11G14260, ONIVA11G14280, ONIVA11G14300, ONIVA11G14330, ONIVA11G14360, ONIVA11G14420, ONIVA11G14440, ONIVA11G14450, ONIVA11G14470, ONIVA11G14480, ONIVA11G14490, ONIVA11G14560, ONIVA11G14600, ONIVA11G14630, ONIVA11G14660, ONIVA11G14680,
ONIVA11G14730, ONIVA11G14780, ONIVA11G14810, ONIVA11G14850, ONIVA11G14870, ONIVA11G14930, ONIVA11G14940, ONIVA11G14960, ONIVA11G15020, ONIVA11G15050, ONIVA11G15080, ONIVA11G15090, ONIVA11G15110, ONIVA11G15120, ONIVA11G15130, ONIVA11G15140, ONIVA11G15160, ONIVA11G15170, ONIVA11G15200, ONIVA11G15220, ONIVA11G15290, ONIVA11G15310, ONIVA11G15320, ONIVA11G15330, ONIVA11G15360,
ONIVA11G15400, ONIVA11G15410, ONIVA11G15510, ONIVA11G15570, ONIVA11G15590, ONIVA11G15610, ONIVA11G15630, ONIVA11G15680, ONIVA11G15690, ONIVA11G15710, ONIVA11G15780, ONIVA11G15840, ONIVA11G15850, ONIVA11G15930, ONIVA11G16000, ONIVA11G16010, ONIVA11G16070, ONIVA11G16110, ONIVA11G16130, ONIVA11G16150, ONIVA11G16160, ONIVA11G16190, ONIVA11G16210, ONIVA11G16220, ONIVA11G16330,
ONIVA11G16400, ONIVA11G16450, ONIVA11G16480, ONIVA11G16530, ONIVA11G16550, ONIVA11G16560, ONIVA11G16590, ONIVA11G16690, ONIVA11G16710, ONIVA11G16730, ONIVA11G16790, ONIVA11G16840, ONIVA11G16860, ONIVA11G16910, ONIVA11G17040, ONIVA11G17060, ONIVA11G17110, ONIVA11G17180, ONIVA11G17190, ONIVA11G17220, ONIVA11G17270, ONIVA11G17300, ONIVA11G17360, ONIVA11G17380, ONIVA11G17410,
ONIVA11G17440, ONIVA11G17460, ONIVA11G17470, ONIVA11G17480, ONIVA11G17500, ONIVA11G17540, ONIVA11G17570, ONIVA11G17630, ONIVA11G17690, ONIVA11G17700, ONIVA11G17770, ONIVA11G17850, ONIVA11G17910, ONIVA11G17960, ONIVA11G18010, ONIVA11G18020, ONIVA11G18040, ONIVA11G18060, ONIVA11G18070, ONIVA11G18170, ONIVA11G18270, ONIVA11G18320, ONIVA11G18330, ONIVA11G18340, ONIVA11G18380,
ONIVA11G18400, ONIVA11G18410, ONIVA11G18420, ONIVA11G18430, ONIVA11G18440, ONIVA11G18460, ONIVA11G18470, ONIVA11G18490, ONIVA11G18530, ONIVA11G18550, ONIVA11G18600, ONIVA11G18620, ONIVA11G18630, ONIVA11G18650, ONIVA11G18770, ONIVA11G18780, ONIVA11G18820, ONIVA11G18940, ONIVA11G18970, ONIVA11G18980, ONIVA11G18990, ONIVA11G19000, ONIVA11G19010, ONIVA11G19050, ONIVA11G19110,
ONIVA11G19120, ONIVA11G19130, ONIVA11G19270, ONIVA11G19280, ONIVA11G19290, ONIVA11G19320, ONIVA11G19340, ONIVA11G19360, ONIVA11G19380, ONIVA11G19470, ONIVA11G19480, ONIVA11G19550, ONIVA11G19630, ONIVA11G19650, ONIVA11G19680, ONIVA11G19690, ONIVA11G19710, ONIVA11G19740, ONIVA11G19870, ONIVA11G19970, ONIVA11G19980, ONIVA11G19990, ONIVA11G20040, ONIVA11G20050, ONIVA11G20090,
ONIVA11G20270, ONIVA11G20300, ONIVA11G20310, ONIVA11G20370, ONIVA11G20400, ONIVA11G20480, ONIVA11G20490, ONIVA11G20580, ONIVA11G20610, ONIVA11G20650, ONIVA11G20660, ONIVA11G20670, ONIVA11G20700, ONIVA11G20720, ONIVA11G20730, ONIVA11G20770, ONIVA11G20800, ONIVA11G21030, ONIVA11G21050, ONIVA11G21120, ONIVA11G21130, ONIVA11G21190, ONIVA11G21220, ONIVA11G21240, ONIVA11G21280,
ONIVA11G21300, ONIVA11G21350, ONIVA11G21380, ONIVA11G21400, ONIVA11G21410, ONIVA11G21440, ONIVA11G21460, ONIVA11G21480, ONIVA11G21580, ONIVA11G21600, ONIVA11G21660, ONIVA11G21730, ONIVA11G21800, ONIVA11G21910, ONIVA11G21920, ONIVA11G22010, ONIVA11G22160, ONIVA11G22200, ONIVA11G22210, ONIVA11G22310, ONIVA11G22330, ONIVA11G22360, ONIVA11G22470, ONIVA11G22490, ONIVA11G22590,
ONIVA11G22600, ONIVA11G22620, ONIVA11G22690, ONIVA11G22760, ONIVA11G22850, ONIVA11G22980, ONIVA11G22990, ONIVA11G23070, ONIVA11G23130, ONIVA11G23170, ONIVA11G23180, ONIVA11G23260, ONIVA11G23300, ONIVA11G23360, ONIVA12G00090, ONIVA12G00130, ONIVA12G00160, ONIVA12G00200, ONIVA12G00220, ONIVA12G00240, ONIVA12G00310, ONIVA12G00400, ONIVA12G00450, ONIVA12G00460, ONIVA12G00470,
ONIVA12G00490, ONIVA12G00580, ONIVA12G00630, ONIVA12G00740, ONIVA12G00750, ONIVA12G00910, ONIVA12G00990, ONIVA12G01010, ONIVA12G01120, ONIVA12G01190, ONIVA12G01220, ONIVA12G01230, ONIVA12G01250, ONIVA12G01280, ONIVA12G01450, ONIVA12G01540, ONIVA12G01560, ONIVA12G01580, ONIVA12G01600, ONIVA12G01610, ONIVA12G01640, ONIVA12G01650, ONIVA12G01680, ONIVA12G01690, ONIVA12G01820,
ONIVA12G01840, ONIVA12G01910, ONIVA12G01920, ONIVA12G01990, ONIVA12G02020, ONIVA12G02150, ONIVA12G02160, ONIVA12G02200, ONIVA12G02250, ONIVA12G02270, ONIVA12G02280, ONIVA12G02290, ONIVA12G02410, ONIVA12G02430, ONIVA12G02470, ONIVA12G02510, ONIVA12G02600, ONIVA12G02610, ONIVA12G02650, ONIVA12G02670, ONIVA12G02700, ONIVA12G02730, ONIVA12G02780, ONIVA12G02790, ONIVA12G02880,
ONIVA12G02890, ONIVA12G02960, ONIVA12G02990, ONIVA12G03020, ONIVA12G03040, ONIVA12G03050, ONIVA12G03060, ONIVA12G03090, ONIVA12G03140, ONIVA12G03180, ONIVA12G03190, ONIVA12G03220, ONIVA12G03230, ONIVA12G03300, ONIVA12G03310, ONIVA12G03330, ONIVA12G03390, ONIVA12G03420, ONIVA12G03440, ONIVA12G03480, ONIVA12G03490, ONIVA12G03550, ONIVA12G03610, ONIVA12G03630, ONIVA12G03640,
ONIVA12G03790, ONIVA12G03800, ONIVA12G03820, ONIVA12G03840, ONIVA12G03850, ONIVA12G03870, ONIVA12G03900, ONIVA12G04010, ONIVA12G04030, ONIVA12G04040, ONIVA12G04050, ONIVA12G04080, ONIVA12G04090, ONIVA12G04130, ONIVA12G04140, ONIVA12G04150, ONIVA12G04160, ONIVA12G04170, ONIVA12G04200, ONIVA12G04240, ONIVA12G04320, ONIVA12G04330, ONIVA12G04340, ONIVA12G04360, ONIVA12G04410,
ONIVA12G04420, ONIVA12G04430, ONIVA12G04460, ONIVA12G04470, ONIVA12G04500, ONIVA12G04550, ONIVA12G04570, ONIVA12G04610, ONIVA12G04630, ONIVA12G04640, ONIVA12G04670, ONIVA12G04740, ONIVA12G04750, ONIVA12G04780, ONIVA12G04810, ONIVA12G04860, ONIVA12G04870, ONIVA12G04920, ONIVA12G05000, ONIVA12G05010, ONIVA12G05170, ONIVA12G05190, ONIVA12G05220, ONIVA12G05280, ONIVA12G05290,
ONIVA12G05340, ONIVA12G05380, ONIVA12G05560, ONIVA12G05580, ONIVA12G05610, ONIVA12G05740, ONIVA12G05750, ONIVA12G05800, ONIVA12G05810, ONIVA12G05870, ONIVA12G05910, ONIVA12G05950, ONIVA12G06070, ONIVA12G06080, ONIVA12G06140, ONIVA12G06150, ONIVA12G06180, ONIVA12G06190, ONIVA12G06250, ONIVA12G06320, ONIVA12G06350, ONIVA12G06410, ONIVA12G06480, ONIVA12G06650, ONIVA12G06710,
ONIVA12G06780, ONIVA12G06850, ONIVA12G06910, ONIVA12G06970, ONIVA12G07030, ONIVA12G07070, ONIVA12G07090, ONIVA12G07100, ONIVA12G07130, ONIVA12G07170, ONIVA12G07190, ONIVA12G07210, ONIVA12G07250, ONIVA12G07260, ONIVA12G07430, ONIVA12G07450, ONIVA12G07470, ONIVA12G07480, ONIVA12G07500, ONIVA12G07510, ONIVA12G07610, ONIVA12G07680, ONIVA12G07710, ONIVA12G07800, ONIVA12G07830,
ONIVA12G07840, ONIVA12G07860, ONIVA12G07870, ONIVA12G07890, ONIVA12G07920, ONIVA12G07960, ONIVA12G07980, ONIVA12G08050, ONIVA12G08070, ONIVA12G08140, ONIVA12G08150, ONIVA12G08190, ONIVA12G08230, ONIVA12G08240, ONIVA12G08250, ONIVA12G08300, ONIVA12G08320, ONIVA12G08350, ONIVA12G08370, ONIVA12G08420, ONIVA12G08430, ONIVA12G08440, ONIVA12G08450, ONIVA12G08500, ONIVA12G08510,
ONIVA12G08520, ONIVA12G08530, ONIVA12G08540, ONIVA12G08570, ONIVA12G08580, ONIVA12G08640, ONIVA12G08690, ONIVA12G08730, ONIVA12G08770, ONIVA12G08890, ONIVA12G08910, ONIVA12G08950, ONIVA12G09020, ONIVA12G09050, ONIVA12G09070, ONIVA12G09080, ONIVA12G09250, ONIVA12G09280, ONIVA12G09340, ONIVA12G09400, ONIVA12G09410, ONIVA12G09440, ONIVA12G09460, ONIVA12G09540, ONIVA12G09590,
ONIVA12G09600, ONIVA12G09620, ONIVA12G09670, ONIVA12G09730, ONIVA12G09740, ONIVA12G09750, ONIVA12G09770, ONIVA12G09780, ONIVA12G09810, ONIVA12G09820, ONIVA12G09850, ONIVA12G09870, ONIVA12G09880, ONIVA12G09910, ONIVA12G09970, ONIVA12G09980, ONIVA12G10000, ONIVA12G10030, ONIVA12G10080, ONIVA12G10140, ONIVA12G10150, ONIVA12G10180, ONIVA12G10200, ONIVA12G10210, ONIVA12G10220,
ONIVA12G10270, ONIVA12G10290, ONIVA12G10330, ONIVA12G10540, ONIVA12G10570, ONIVA12G10610, ONIVA12G10640, ONIVA12G10660, ONIVA12G10690, ONIVA12G10700, ONIVA12G10720, ONIVA12G10750, ONIVA12G10760, ONIVA12G10770, ONIVA12G10940, ONIVA12G11000, ONIVA12G11070, ONIVA12G11080, ONIVA12G11200, ONIVA12G11210, ONIVA12G11240, ONIVA12G11250, ONIVA12G11260, ONIVA12G11300, ONIVA12G11330,
ONIVA12G11350, ONIVA12G11470, ONIVA12G11490, ONIVA12G11560, ONIVA12G11570, ONIVA12G11680, ONIVA12G11730, ONIVA12G11770, ONIVA12G11810, ONIVA12G11820, ONIVA12G11840, ONIVA12G11930, ONIVA12G11940, ONIVA12G11970, ONIVA12G11990, ONIVA12G12030, ONIVA12G12040, ONIVA12G12070, ONIVA12G12090, ONIVA12G12150, ONIVA12G12160, ONIVA12G12170, ONIVA12G12190, ONIVA12G12210, ONIVA12G12230,
ONIVA12G12240, ONIVA12G12250, ONIVA12G12260, ONIVA12G12270, ONIVA12G12310, ONIVA12G12360, ONIVA12G12370, ONIVA12G12380, ONIVA12G12400, ONIVA12G12420, ONIVA12G12430, ONIVA12G12450, ONIVA12G12470, ONIVA12G12580, ONIVA12G12590, ONIVA12G12600, ONIVA12G12610, ONIVA12G12770, ONIVA12G12790, ONIVA12G12810, ONIVA12G12820, ONIVA12G12830, ONIVA12G12980, ONIVA12G12990, ONIVA12G13030,
ONIVA12G13060, ONIVA12G13070, ONIVA12G13100, ONIVA12G13120, ONIVA12G13170, ONIVA12G13230, ONIVA12G13250, ONIVA12G13260, ONIVA12G13270, ONIVA12G13290, ONIVA12G13300, ONIVA12G13320, ONIVA12G13340, ONIVA12G13370, ONIVA12G13400, ONIVA12G13410, ONIVA12G13450, ONIVA12G13470, ONIVA12G13580, ONIVA12G13610, ONIVA12G13620, ONIVA12G13660, ONIVA12G13690, ONIVA12G13700, ONIVA12G13720,
ONIVA12G13730, ONIVA12G13780, ONIVA12G13840, ONIVA12G13850, ONIVA12G13860, ONIVA12G13870, ONIVA12G13880, ONIVA12G13900, ONIVA12G13940, ONIVA12G13960, ONIVA12G13980, ONIVA12G13990, ONIVA12G14010, ONIVA12G14020, ONIVA12G14190, ONIVA12G14200, ONIVA12G14270, ONIVA12G14310, ONIVA12G14320, ONIVA12G14350, ONIVA12G14390, ONIVA12G14400, ONIVA12G14420, ONIVA12G14450, ONIVA12G14470,
ONIVA12G14490, ONIVA12G14550, ONIVA12G14580, ONIVA12G14590, ONIVA12G14630, ONIVA12G14640, ONIVA12G14660, ONIVA12G14680, ONIVA12G14690, ONIVA12G14710, ONIVA12G14720, ONIVA12G14730, ONIVA12G14750, ONIVA12G14770, ONIVA12G14800, ONIVA12G14820, ONIVA12G14830, ONIVA12G14860, ONIVA12G14870, ONIVA12G14900, ONIVA12G14910, ONIVA12G14960, ONIVA12G14970, ONIVA12G14990, ONIVA12G15020,
ONIVA12G15040, ONIVA12G15070, ONIVA12G15080, ONIVA12G15100, ONIVA12G15120, ONIVA12G15160, ONIVA12G15180, ONIVA12G15230, ONIVA12G15280, ONIVA12G15400, ONIVA12G15430, ONIVA12G15460, ONIVA12G15470, ONIVA12G15510, ONIVA12G15560, ONIVA12G15590, ONIVA12G15700, ONIVA12G15730, ONIVA12G15740, ONIVA12G15770, ONIVA12G15800, ONIVA12G15820, ONIVA12G15860, ONIVA12G15920, ONIVA12G15930,
ONIVA12G15940, ONIVA12G15950, ONIVA12G15970, ONIVA12G15980, ONIVA12G16010, ONIVA12G16030, ONIVA12G16100, ONIVA12G16170, ONIVA12G16190, ONIVA12G16200, ONIVA12G16220, ONIVA12G16240, ONIVA12G16250, ONIVA12G16280, ONIVA12G16300, ONIVA12G16350, ONIVA12G16360, ONIVA12G16380, ONIVA12G16390, ONIVA12G16420, ONIVA12G16460, ONIVA12G16530, ONIVA12G16540, ONIVA12G16570, ONIVA12G16600,
ONIVA12G16610, ONIVA12G16620, ONIVA12G16630, ONIVA12G16640, ONIVA12G16660, ONIVA12G16670, ONIVA12G16680, ONIVA12G16690, ONIVA12G16700, ONIVA12G16720, ONIVA12G16750, ONIVA12G16790, ONIVA12G16810, ONIVA12G16820, ONIVA12G16840, ONIVA12G16870, ONIVA12G16880, ONIVA12G16900, ONIVA12G16920, ONIVA12G17000, ONIVA12G17010, ONIVA12G17040, ONIVA12G17050, ONIVA12G17090, ONIVA12G17100,
ONIVA12G17150, ONIVA12G17210, ONIVA12G17250, ONIVA12G17280, ONIVA12G17300, ONIVA12G17310, ONIVA12G17330, ONIVA12G17360, ONIVA12G17370, ONIVA12G17380, ONIVA12G17410, ONIVA12G17430, ONIVA12G17440, ONIVA12G17490, ONIVA12G17500, ONIVA12G17580, ONIVA12G17610, ONIVA12G17630, ONIVA12G17650, ONIVA12G17680, ONIVA12G17710, ONIVA12G17750, ONIVA12G17770, ONIVA12G17780, ONIVA12G17790,
ONIVA12G17830, ONIVA12G17850, ONIVA12G17870, ONIVA12G17890, ONIVA12G17910, ONIVA12G17930, ONIVA12G17940, ONIVA12G17960, ONIVA12G17970, ONIVA12G18000, ONIVA12G18030, ONIVA12G18040, ONIVA12G18130, ONIVA12G18150, ONIVA12G18160, ONIVA12G18170, ONIVA12G18180, ONIVA12G18190, ONIVA12G18210, ONIVA12G18220, ONIVA12G18230, ONIVA12G18260, ONIVA12G18270, ONIVA12G18340, ONIVA12G18350,
ONIVA12G18370, ONIVA12G18410, ONIVA12G18420, ONIVA12G18440, ONIVA12G18460, ONIVA12G18470, ONIVA12G18490, ONIVA12G18500, ONIVA12G18510, ONIVA12G18590, ONIVA12G18680, ONIVA12G18730, ONIVA12G18760, ONIVA12G18790, ONIVA12G18810, ONIVA12G18850, ONIVA12G18890, ONIVA12G18900, ONIVA12G18980, ONIVA12G18990
